# Carbapenem biosynthesis - Metarhizium acridum
KEGG pathway maw00332
Organism: Metarhizium acridum (Eukaryotes > Fungi > Ascomycetes > Sordariomycetes)
Derived from the reference map by orthology, which does not show that the pathway is active here.
Class: Metabolism > Biosynthesis of other secondary metabolites

[Reactions]
- L-Glutamate => L-Glutamyl 5-phosphate. ATP + L-Glutamate <=> ADP + L-Glutamyl 5-phosphate (R00239, EC 2.7.2.11). Catalysed by glutamate 5-kinase: PRO1_1 (19247467).
- L-Glutamyl 5-phosphate => L-Glutamate 5-semialdehyde. L-Glutamate 5-semialdehyde + Orthophosphate + NADP+ <=> L-Glutamyl 5-phosphate + NADPH + H+ (R03313, EC 1.2.1.41). Catalysed by glutamate-5-semialdehyde dehydrogenase: PRO2 (19248133).
